MapMan bin: Multi-process regulation > phosphatidylinositol and inositol phosphate system > degradation > SAC phosphoinositide phosphatase activities
Species: Carica papaya
Database: MapMan bin assignment (PLAZA 5.0)
Identifier: 27.5.2.7
Parent bin: Multi-process regulation > phosphatidylinositol and inositol phosphate system > degradation
Child terms with annotated genes: Multi-process regulation > phosphatidylinositol and inositol phosphate system > degradation > SAC phosphoinositide phosphatase activities > SAC-group-I phosphoinositide 3,5-phosphatase (2); Multi-process regulation > phosphatidylinositol and inositol phosphate system > degradation > SAC phosphoinositide phosphatase activities > SAC-group-II  phosphoinositide 3-/4-phosphatase (2); Multi-process regulation > phosphatidylinositol and inositol phosphate system > degradation > SAC phosphoinositide phosphatase activities > SAC-group-III phosphoinositide phosphatase (1)

Multi-process regulation > phosphatidylinositol and inositol phosphate system > degradation > SAC phosphoinositide phosphatase activities > SAC-group-I phosphoinositide 3,5-phosphatase (2):
- Cpa.g.sc25.178
- Cpa.g.sc82.62

Multi-process regulation > phosphatidylinositol and inositol phosphate system > degradation > SAC phosphoinositide phosphatase activities > SAC-group-II  phosphoinositide 3-/4-phosphatase (2):
Cpa.g.sc11.98 Cpa.g.sc6.341

Multi-process regulation > phosphatidylinositol and inositol phosphate system > degradation > SAC phosphoinositide phosphatase activities > SAC-group-III phosphoinositide phosphatase (1):
Cpa.g.sc343.6
